Organism: Quercus lobata
Source: MapMan bin assignment (PLAZA 5.0)

Genes assigned to this bin (9):
QL09p034027, LOC115973879, APX3, LOC115953030, LOC115973880, LOC115988749, QL07p045395, APX6, LOC115994468

MapMan bin: Redox homeostasis > ascorbate-based redox regulation > ascorbate peroxidase (APX)
Identifier: 10.5.1
Parent bin: Redox homeostasis > ascorbate-based redox regulation
